MapMan bin: Protein biosynthesis > ribosome biogenesis > rRNA biosynthesis > post-transcriptional rRNA modification > pseudouridylation
Species: Solanum tuberosum
Database: MapMan bin assignment (PLAZA 5.0)
Identifier: 17.1.1.2.2
Parent bin: Protein biosynthesis > ribosome biogenesis > rRNA biosynthesis > post-transcriptional rRNA modification
Child terms with annotated genes: Protein biosynthesis > ribosome biogenesis > rRNA biosynthesis > post-transcriptional rRNA modification > pseudouridylation > H/ACA small nucleolar ribonucleoprotein (snoRNP) rRNA pseudouridylation complex (5); Protein biosynthesis > ribosome biogenesis > rRNA biosynthesis > post-transcriptional rRNA modification > pseudouridylation > rRNA pseudouridine synthase (RsuA) (1)

Protein biosynthesis > ribosome biogenesis > rRNA biosynthesis > post-transcriptional rRNA modification > pseudouridylation > H/ACA small nucleolar ribonucleoprotein (snoRNP) rRNA pseudouridylation complex (5):
- LOC102586015 (putative H/ACA ribonucleoprotein complex subunit 1-like protein 1)
- LOC102595894 (H/ACA ribonucleoprotein complex subunit 3-like protein)
- LOC102596957 (H/ACA ribonucleoprotein complex subunit 4)
- LOC102579299 (H/ACA ribonucleoprotein complex subunit 3-like protein)
- LOC102578573 (H/ACA ribonucleoprotein complex non-core subunit NAF1)

Protein biosynthesis > ribosome biogenesis > rRNA biosynthesis > post-transcriptional rRNA modification > pseudouridylation > rRNA pseudouridine synthase (RsuA) (1):
- LOC102601559 (uncharacterized RNA pseudouridine synthase aq_1464)
